Organism: Xenopus tropicalis

Ligands in cell-cell communication lists:
1. adam9: listed by ConnectomeDB2025; inferred from the human pair; PMID 11162558
2. angptl4: listed by ConnectomeDB2025; inferred from the human pair; PMID 20952587
3. ccn1: listed by ConnectomeDB2025; inferred from the human pair; PMID 11287419
4. fcer2: listed by ConnectomeDB2025; inferred from the human pair; PMID 22560905
5. fndc4: listed by ConnectomeDB2025; inferred from the human pair; PMID 30550785
6. ibsp: listed by ConnectomeDB2025; inferred from the human pair; PMID 9699501
7. icam5: listed by ConnectomeDB2025; inferred from the human pair; PMID 11435317
8. ltbp1: listed by ConnectomeDB2025; inferred from the human pair; PMID 12358597
9. ltbp3: listed by ConnectomeDB2025; inferred from the human pair; PMID 12358597
10. mfge8: listed by ConnectomeDB2025; inferred from the human pair; PMID 17620600
11. postn: listed by ConnectomeDB2025; inferred from the human pair; PMID 12235007
12. thbs4: listed by ConnectomeDB2025; inferred from the human pair; PMID 32567740
13. vtn: listed by ConnectomeDB2025; inferred from the human pair; PMID 1532572, 1694173, 18599809

Receptor: itgb5